Organism: Chlorocebus sabaeus
Source: Rat Genome Database Pathway Ontology annotations
Evidence codes: ISO sequence orthology

Genes annotated directly (3):
- BCHE (butyrylcholinesterase): ISO from SMPDB
- LOC103233018 (liver carboxylesterase 1): ISO from SMPDB
- OPRM1 (opioid receptor mu 1): ISO from SMPDB

Pathway: heroin pharmacokinetics pathway
The pathway of processing - absorption, distribution, metabolism or elimination - of heroin. Genetic variations can result in changes in the availability of the drug.
Identifier: PW:0002559
Parent terms: is a heroin drug pathway
